A KEGG organism pathway
Organism: Yersinia enterocolitica FORC_002 (Prokaryotes > Bacteria > Enterobacteria > Yersinia)
Derived from the reference map by orthology, which does not show that the pathway is active here.

Reactions:
  L-Methionine => S-Adenosyl-L-methionine. Orthophosphate + Diphosphate + S-Adenosyl-L-methionine <=> ATP + L-Methionine + H2O (R00177, EC 2.5.1.6). Catalysed by S-adenosylmethionine synthetase: FORC2_0722.
  3-Dehydroshikimate => 3,5-Dehydroshikimate. 3-Dehydroshikimate + NADP+ <=> 3,5-Dehydroshikimate + NADPH + H+ (R12885, EC 1.1.1.25). Catalysed by shikimate dehydrogenase: FORC2_0309, FORC2_1677.

Compounds on the reference map, across all species:
S-Adenosyl-L-methionine; Acetyl-CoA; Oxaloacetate; L-Aspartate; L-Methionine; Phosphoenolpyruvate; L-Tryptophan; L-Phenylalanine; L-Tyrosine; Malonyl-CoA; Anthranilate; Agmatine; p-Coumaroyl-CoA; Chorismate; Prephenate; Caffeoyl-CoA; Geranylgeranyl diphosphate; Feruloyl-CoA; trans-Cinnamate; trans,trans-Farnesyl diphosphate; Indole; Shikimate; Coniferyl alcohol; Squalene; Bergaptol; Xanthotoxol; (S)-2,3-Epoxysqualene; 1-O-Galloyl-beta-D-glucose; 3-(2-Hydroxyphenyl)propanoate; Gallate; Scopolin; Bergapten; Scopoletin; trans-2-Hydroxycinnamate; Xanthotoxin; Isopimpinellin; Dihydrocoumarin; 3-Dehydroshikimate; 5-Hydroxyxanthotoxin; Indoleglycerol phosphate; p-Coumaroylagmatine; Pentagalloylglucose; DIMBOA-glucoside; trans-beta-D-Glucosyl-2-hydroxycinnamate; Nicotianamine; (+)-Pinoresinol; cis-2-Hydroxycinnamate; cis-beta-D-Glucosyl-2-hydroxycinnamate; Coumarin; Zeaxanthin; Dronabinol; Cannabidiol; Gramine; Hordatine A; Hordatine B; Crocetin; Crocin; beta-Amyrin; Echinocystic acid; Ginsenoside Rg1; Quillaic acid; Angelicin; Esculetin; Fraxetin; Marmesin; Psoralen; Scoparone; Umbelliferone; Deoxypodophyllotoxin; Dihydroanhydropodorhizol; Lariciresinol; Matairesinol; Cannabidiolic acid; Podophyllotoxin; 3-Hydroxyindolin-2-one; Indolin-2-one; 2'-Deoxymugineic acid; 3''-Deamino-3''-oxonicotianamine; Mugineic acid; 3-Epihydroxymugineic acid; 3-Epihydroxy-2'-deoxymugineic acid; HBOA; DIBOA; DIBOA-glucoside; Picrocrocin; Safranal; Oleanolic acid; trans-Crocetin (beta-D-glucosyl) (beta-D-gentibiosyl) ester; TRIBOA-glucoside; Isoscopoletin; Osthenol; Demethylsuberosin; Secoisolariciresinol; Feruloylagmatine; (+)-Columbianetin; Crocetin dialdehyde; (3S)-3-Hydroxycyclocitral; Dammarenediol-II; beta-D-Glucosyl crocetin; Bis(beta-D-glucosyl) crocetin; beta-D-Gentiobiosyl crocetin; Cannabigerolate; 3,5,7-Trioxododecanoyl-CoA; 2,4-Dihydroxy-6-pentylbenzoate; (-)-Lariciresinol; (-)-Pinoresinol; (+)-Secoisolariciresinol; Ginsenoside Rb1; Protopanaxadiol; Protopanaxatriol; Ginsenoside Rd; Ginsenoside Rg3; Ginsenoside F2; Ginsenoside F1; beta-Citraurin; Bursehernin; (-)-5'-Demethylyatein; Pluviatolide; 6-Hydroxyferuloyl-CoA; 3-(Aminomethyl)indole; (1H-Indol-3-yl)-N-methylmethanamine; Delta9-Tetrahydrocannabinolate; Sideretin; 2,4-Dihydroxycinnamoyl-CoA; Ginsenoside C-K; (20S)-Ginsenoside Rh2; Ginsenoside Rh1; Bergamottin; Epoxybergamottin; 6',7'-Dihydroxybergamottin; 3,5-Dehydroshikimate; 5,8-Dihydroxypsoralen; 8-Hydroxybergapten; 6,7,8-Trihydroxycoumarin; Quillaic acid 3-O-beta-D-glucuronide; Quillaic acid 3-O-beta-D-galactosyl-1,2-beta-D-glucuronide; Quillaic acid 3-O-beta-D-xylosyl-1,3-(beta-D-galactosyl-1,2)-beta-D-glucuronide; Quillaic acid 3-O-alpha-L-rhamnosyl-1,3-(beta-D-galactosyl-1,2)-beta-D-glucuronide; Quillaic acid 3-O-beta-D-xylosyl-1,3-(beta-D-galactosyl-1,2)-beta-D-glucuronide-28-O-beta-D-fucoside; Quillaic acid 3-O-alpha-L-rhamnosyl-1,3-(beta-D-galactosyl-1,2)-beta-D-glucuronide-28-O-beta-D-fucoside; Quillaic acid 3-O-beta-D-xylosyl-1,3-(beta-D-galactosyl-1,2)-beta-D-glucuronide-28-O-alpha-L-rhamnosyl-1,2-beta-D-fucoside; Quillaic acid 3-O-alpha-L-rhamnosyl-1,3-(beta-D-galactosyl-1,2)-beta-D-glucuronide-28-O-alpha-L-rhamnosyl-1,2-beta-D-fucoside; Quillaic acid 3-O-beta-D-xylosyl-1,3-(beta-D-galactosyl-1,2)-beta-D-glucuronide-28-O-beta-D-xylosyl-1,4-alpha-L-rhamnosyl-1,2-beta-D-fucoside; Quillaic acid 3-O-alpha-L-rhamnosyl-1,3-(beta-D-galactosyl-1,2)-beta-D-glucuronide-28-O-beta-D-xylosyl-1,4-alpha-L-rhamnosyl-1,2-beta-D-fucoside; Quillaic acid 3-O-beta-D-xylosyl-1,3-(beta-D-galactosyl-1,2)-beta-D-glucuronide-28-O-beta-D-xylosyl-1,3-beta-D-xylosyl-1,4-alpha-L-rhamnosyl-1,2-beta-D-fucoside; Quillaic acid 3-O-alpha-L-rhamnosyl-1,3-(beta-D-galactosyl-1,2)-beta-D-glucuronide-28-O-beta-D-xylosyl-1,3-beta-D-xylosyl-1,4-alpha-L-rhamnosyl-1,2-beta-D-fucoside; Quillaic acid 3-O-beta-D-xylosyl-1,3-(beta-D-galactosyl-1,2)-beta-D-glucuronide-28-O-beta-D-apiosyl-1,3-beta-D-xylosyl-1,4-alpha-L-rhamnosyl-1,2-beta-D-fucoside; Quillaic acid 3-O-alpha-L-rhamnosyl-1,3-(beta-D-galactosyl-1,2)-beta-D-glucuronide-28-O-beta-D-apiosyl-1,3-beta-D-xylosyl-1,4-alpha-L-rhamnosyl-1,2-beta-D-fucoside; Quillaic acid 3-O-beta-D-xylosyl-1,3-(beta-D-galactosyl-1,2)-beta-D-glucuronide 28-O-beta-D-apiosyl-1,3-beta-D-xylosyl-1,4-(beta-D-glucosyl-1,3)-alpha-L-rhamnosyl-1,2-(alpha-L-rhamnosyl-1,3)-4-O-acetyl-beta-D-fucoside

Name of this pathway: Biosynthesis of various plant secondary metabolites - Yersinia enterocolitica FORC_002
KEGG pathway yef00999
Class: Metabolism > Biosynthesis of other secondary metabolites

Related pathways:
  Glycolysis / Gluconeogenesis; Citrate cycle (TCA cycle); Cysteine and methionine metabolism; Phenylalanine, tyrosine and tryptophan biosynthesis; Terpenoid backbone biosynthesis
